Lysine degradation - Mycolicibacterium fluoranthenivorans
KEGG pathway mflu00310
Organism: Mycolicibacterium fluoranthenivorans (Prokaryotes > Bacteria > Actinomycetota > Mycolicibacterium)
Derived from the reference map by orthology, which does not show that the pathway is active here.
Only part of this genome's gene assignments is listed here.
Class: Metabolism > Amino acid metabolism

## Reactions
5-Aminopentanoate <=> 5-Oxopentanoate. 5-Aminopentanoate + 2-Oxoglutarate <=> 5-Oxopentanoate + L-Glutamate (R02274, EC 2.6.1.48). Catalysed by 4-aminobutyrate aminotransferase / (S)-3-amino-2-methylpropionate transaminase / 5-aminovalerate transaminase: gabT (HZU40_06120), gabT (HZU40_17920).
Crotonoyl-CoA => (S)-3-Hydroxybutanoyl-CoA. (S)-3-Hydroxybutanoyl-CoA <=> Crotonoyl-CoA + H2O (R03026, EC 4.2.1.17). Catalysed by enoyl-CoA hydratase: HZU40_26455, HZU40_29430; 3-hydroxyacyl-CoA dehydrogenase / enoyl-CoA hydratase / 3-hydroxybutyryl-CoA epimerase: HZU40_31710.
(S)-3-Hydroxybutanoyl-CoA <=> Acetoacetyl-CoA. (S)-3-Hydroxybutanoyl-CoA + NAD+ <=> Acetoacetyl-CoA + NADH + H+ (R01975, EC 1.1.1.35). Catalysed by 3-hydroxyacyl-CoA dehydrogenase / enoyl-CoA hydratase / 3-hydroxybutyryl-CoA epimerase: HZU40_31710.
Acetoacetyl-CoA => Acetyl-CoA. 2 Acetyl-CoA <=> CoA + Acetoacetyl-CoA (R00238, EC 2.3.1.9). Catalysed by acetyl-CoA C-acetyltransferase: HZU40_02960, HZU40_21295.
Enzyme N6-(dihydrolipoyl)lysine => Enzyme N6-(lipoyl)lysine. Enzyme N6-(dihydrolipoyl)lysine + NAD+ <=> Enzyme N6-(lipoyl)lysine + NADH + H+ (R07618, EC 1.8.1.4). Catalysed by dihydrolipoyl dehydrogenase: lpdA (HZU40_08770).
4-Trimethylammoniobutanal => 4-Trimethylammoniobutanoate. 4-Trimethylammoniobutanal + NAD+ + H2O <=> 4-Trimethylammoniobutanoate + NADH + H+ (R03283, EC 1.2.1.3). Catalysed by aldehyde dehydrogenase (NAD+): HZU40_03070, HZU40_07505.
